A KEGG organism pathway
Organism: Pantoea jilinensis (Prokaryotes > Bacteria > Enterobacteria > Pantoea)
The steps and any description are KEGG's general ones. This genome's genes are matched to them by orthology.
Only part of this genome's gene assignments is listed here.

## Genes
  rpoA (KTJ90_02200): DNA-directed RNA polymerase subunit alpha [K03040; EC 2.7.7.6]
  rpoB (KTJ90_17960): DNA-directed RNA polymerase subunit beta [K03043; EC 2.7.7.6]
  rpoC (KTJ90_17955): DNA-directed RNA polymerase subunit beta' [K03046; EC 2.7.7.6]
  rpoZ (KTJ90_00490): DNA-directed RNA polymerase subunit omega [K03060; EC 2.7.7.6]

The pathway described above: RNA polymerase - Pantoea jilinensis
KEGG pathway pji03020
Class: Genetic Information Processing > Transcription
